Oxidoreductases: other oxidoreductases (EC 1.97) in the metabolic network rhea_CHLRE of Chlamydomonas reinhardtii (Chlamydomonas smithii)

- photosystem I: oxidized [2Fe-2S]-[ferredoxin] + reduced [plastocyanin] + hnu <=> reduced [2Fe-2S]-[ferredoxin] + oxidized [plastocyanin] [generic compartment 1]. Genes: psaA or psaB or psaC. EC 1.97.1.12
